Lipoate biosynthesis in Romboutsia sp. CE17

Genome GCF_012317385.1 (Clostridia); 1 of 3 orthologous groups present.

- LplA, Lipoate-protein ligase A (COG0095; EC 6.3.1.20): HF520_RS07480 (WP_168573427.1, 328 aa)
Not found in this genome: LipA (COG0320), LipB (COG0321)
